MapMan bin: Chromatin organisation > DNA methylation > RNA-directed DNA methylation (RdDM) pathway > non-canonical RdDM pathway > siRNA-binding factor (AGO2)
Species: Brassica oleracea
Database: MapMan bin assignment (PLAZA 5.0)
Identifier: 12.5.1.15.2
Parent bin: Chromatin organisation > DNA methylation > RNA-directed DNA methylation (RdDM) pathway > non-canonical RdDM pathway

Genes assigned to this bin (1):
- BolC6t36616H
